RNA processing > RNA homeostasis > Exosome complex > EXO9 core complex > component RRP45
Lotus japonicus, MapMan bin assignment (MapMan store resource 543)

Identifier: 16.4.2.1.5
Parent bin: RNA processing > RNA homeostasis > Exosome complex > EXO9 core complex

Genes assigned to this bin (1):
- lotjagi1g1v0741200
